Pathway: Fructose and mannose metabolism - Neisseria leonii
KEGG pathway nln00051
Organism: Neisseria leonii (Prokaryotes > Bacteria > Betaproteobacteria > Neisseria)
The steps and any description are KEGG's general ones. This genome's genes are matched to them by orthology.
Only part of this genome's gene assignments is listed here.
Class: Metabolism > Carbohydrate metabolism

## Reactions
D-Fructose 1,6-bisphosphate <=> D-Glyceraldehyde 3-phosphate. D-Fructose 1,6-bisphosphate <=> Glycerone phosphate + D-Glyceraldehyde 3-phosphate (R01068, EC 4.1.2.13). Catalysed by fructose-bisphosphate aldolase, class II: fba (ORY85_06925).
D-Glyceraldehyde 3-phosphate <=> Glycerone phosphate (R01015, EC 5.3.1.1). Catalysed by triosephosphate isomerase (TIM): tpiA (ORY85_06595).
D-Fructose 1-phosphate <=> Glycerone phosphate + D-Glyceraldehyde (R02568, EC 4.1.2.13). Catalysed by fructose-bisphosphate aldolase, class II: fba.
